# Oxidative phosphorylation - Bradyrhizobium sp. BTAi1
KEGG pathway bbt00190
Organism: Bradyrhizobium sp. BTAi1 (Prokaryotes > Bacteria > Alphaproteobacteria > Bradyrhizobium)
Genes are placed on KEGG's reference pathway by orthology. The organism may not use every step.
Class: Metabolism > Energy metabolism

Reactions
Succinate + Quinone => Fumarate + Hydroquinone. Quinone + Succinate <=> Hydroquinone + Fumarate (R02164, EC 1.3.5.1). Catalysed by succinate dehydrogenase flavoprotein subunit: sdhA (BBta_0230); succinate dehydrogenase iron-sulfur subunit: sdhB (BBta_0231); succinate dehydrogenase cytochrome b subunit: sdhC (BBta_0228); succinate dehydrogenase membrane anchor subunit: sdhD (BBta_0229).
Ubiquinone + NADH + H+ => Ubiquinol + NAD+. Ubiquinone + NADH + H+ + 4 H+ <=> Ubiquinol + NAD+ + 4 H+ (R11945, EC 7.1.1.2). Catalysed by NADH-quinone oxidoreductase subunit A: nuoA (BBta_4563); NADH-quinone oxidoreductase subunit B: nuoB (BBta_4562); NADH-quinone oxidoreductase subunit C: nuoC (BBta_4561); NADH-quinone oxidoreductase subunit D: nuoD (BBta_4560); NADH-quinone oxidoreductase subunit E: nuoE (BBta_4558); NADH-quinone oxidoreductase subunit F: nuoF (BBta_4556); NADH-quinone oxidoreductase subunit G: nuoG (BBta_4555); NADH-quinone oxidoreductase subunit H: nuoH (BBta_4554); NADH-quinone oxidoreductase subunit I: nuoII (BBta_4553); NADH-quinone oxidoreductase subunit J: nuoJ (BBta_4552); NADH-quinone oxidoreductase subunit K: nuoK (BBta_4551); NADH-quinone oxidoreductase subunit L: nuoL (BBta_4550); NADH-quinone oxidoreductase subunit M: nuoM (BBta_4549); NADH-quinone oxidoreductase subunit N: nuoN (BBta_4548).

Other genes on the map
BBta_0726: Putative NADH dehydrogenase FAD-containing subunit transmembrane protein [K03885; EC 1.6.5.9]
petA (BBta_p0097): Ubiquinol-cytochrome c reductase iron-sulfur subunit [K00411; EC 7.1.1.8]
BBta_2300: Ubiquinol-cytochrome c reductase iron-sulfur subunit [K00411; EC 7.1.1.8]
BBta_2301: Cytochrome b/c1 [K00410]
coxE (BBta_0830): protoheme IX farnesyltransferase (heme O biosynthesis) [K02257; EC 2.5.1.141]
cyoD (BBta_2033): cytochrome bo3 quinol oxidase subunit 4 [K02300]
BBta_2751: cytochrome bb3 quinol oxidase subunit 4 [K02300]
coxC (BBta_0833): cytochrome c oxidase, subunit III [K02276; EC 7.1.1.9]
coxA (BBta_0829): cytochrome c oxidase, subunit I [K02274; EC 7.1.1.9]
coxB (BBta_0828): cytochrome c oxidase, subunit II [K02275; EC 7.1.1.9]
coxG (BBta_0832): cytochrome c oxidase assembly protein [K02258]
BBta_4601: Putative Cytochrome oxidase assembly protein [K02259; EC 1.17.99.9]
BBta_2792: Cytochrome c oxidase polypeptide I [K00404; EC 7.1.1.9]
ccoO (BBta_2793): cytochrome-c oxidase fixO chain [K00405]
ccoP (BBta_2794): cytochrome-c oxidase fixP chain [K00406]
cyoC (BBta_2032): cytochrome bo3 quinol oxidase subunit 3 [K02299]
cyoC (BBta_2750): cytochrome bb3 quinol oxidase subunit 3 [K02299]
cyoB (BBta_2031): cytochrome bo3 quinol oxidase subunit 1 apoprotein [K02298; EC 7.1.1.3]
cyoB (BBta_3171): cytochrome bb3 quinol oxidase subunit 1 apoprotein [K02298; EC 7.1.1.3]
cyoA (BBta_2030): cytochrome bo3 quinol oxidase subunit 2 [K02297; EC 7.1.1.3]
cyoA (BBta_2749): cytochrome bb3 quinol oxidase subunit 2 [K02297; EC 7.1.1.3]
BBta_0708: cytochrome bd quinol oxidase subunit 1 apoprotein [K00425; EC 7.1.1.7]
BBta_0707: cytochrome bd quinol oxidase subunit 2 apoprotein [K00426; EC 7.1.1.7]
cycA (BBta_6426): cytochrome c2 [K08738]
BBta_7056: Cytochrome c [K08738]
BBta_2327: Cytochrome c [K08738]
BBta_1708: putative cytochrome c [K08738]
BBta_1661: Cytochrome C [K08738]
atpA (BBta_0406): ATP synthase F1 subcomplex alpha subunit [K02111; EC 7.1.2.2, 7.2.2.1]
BBta_1433: membrane-bound ATP synthase, F1 sector, alpha-subunit [K02111; EC 7.1.2.2, 7.2.2.1]
atpD (BBta_0408): ATP synthase F1 subcomplex beta subunit [K02112; EC 7.1.2.2, 7.2.2.1]
atpD (BBta_1440): membrane-bound ATP synthase, F1 sector, beta-subunit [K02112; EC 7.1.2.2, 7.2.2.1]
atpG (BBta_0407): ATP synthase F1 subcomplex gamma subunit [K02115]
BBta_1432: hypothetical protein [K02115]
atpH (BBta_0405): ATP synthase F1 subcomplex delta subunit [K02113]
atpC (BBta_0409): ATP synthase F1 subcomplex epsilon subunit [K02114]
BBta_1439: putative ATP synthase F1, epsilon subunit [K02114]
BBta_1436: ATP synthase F0 subcomplex A subunit [K02108]
atpB (BBta_0846): ATP synthase F0 subcomplex A subunit [K02108]
atpF (BBta_0843): ATP synthase subunit B, membrane-bound, F0 sector [K02109]
atpB' (BBta_0844): ATP synthase subunit B', membrane-bound, F0 sector [K02109]
BBta_1434: ATP synthase F0 subcomplex B subunit [K02109]
BBta_1435: ATP synthase F0 subcomplex C subunit [K02110]
BBta_0845: ATP synthase subunit C, membrane-bound, F0 sector [K02110]
ppa (BBta_0268): Inorganic pyrophosphatase [K01507; EC 3.6.1.1]
BBta_3849: putative Polyphosphate kinase [K00937; EC 2.7.4.1]
BBta_1858: hypothetical protein [K22468; EC 2.7.4.34]
BBta_p0130: hypothetical protein [K22468; EC 2.7.4.34]

Compounds on the reference map, across all species
H2O; ATP; NAD+; NADH; Oxygen; ADP; Orthophosphate; Diphosphate; Succinate; H+; Fumarate; Triphosphate

Modules complete in this genome
NADH:quinone oxidoreductase, prokaryotes (M00144)
Succinate dehydrogenase, prokaryotes (M00149)
Cytochrome bc1 complex respiratory unit (M00151)
Cytochrome c oxidase, prokaryotes (M00155)
Cytochrome o ubiquinol oxidase (M00417)
F-type ATPase, prokaryotes and chloroplasts (M00157)
